Molybdopterin biosynthesis in Brevibacillus brevis NBRC 100599

Genome GCF_000010165.1 (Bacilli); 11 of 12 orthologous groups present.

- ModA, ABC-type molybdate transport system, periplasmic component (COG0725): BBR47_RS11720 (WP_012685987.1, 265 aa)
- ModB, ABC-type molybdate transport system, permease component (COG4149): BBR47_RS11715 (WP_012685986.1, 228 aa)
- MoaA, GTP 3',8-cyclase MoaA (COG2896; EC 4.1.99.22): BBR47_RS08375 (WP_012685332.1, 339 aa)
- MoaC, Molybdenum cofactor biosynthesis enzyme MoaC (COG0315; EC 4.6.1.17): BBR47_RS21020 (WP_015892432.1, 160 aa)
- MoaE, Molybdopterin synthase catalytic subunit MoaE (COG0314; EC 2.8.1.12): BBR47_RS21040 (WP_015892436.1, 235 aa)
- MoaD, Molybdopterin synthase sulfur carrier subunit MoaD (COG1977; EC 2.8.1.12): BBR47_RS21040 (WP_015892436.1, 235 aa)
- MobA, Molybdopterin-guanine dinucleotide biosynthesis protein A (COG0746; EC 2.7.7.77): BBR47_RS06030 (WP_012684861.1, 210 aa)
- MobB, Molybdopterin-guanine dinucleotide biosynthesis adapter protein (COG1763): BBR47_RS06065 (WP_012684867.1, 171 aa)
- ThiF, Molybdopterin biosynthesis adenylyltransferase (COG0476; EC 2.7.7.80): BBR47_RS03745 (WP_012684415.1, 384 aa), BBR47_RS06535 (WP_012684960.1, 282 aa), BBR47_RS06540 (WP_012684961.1, 286 aa), BBR47_RS21045 (WP_015892437.1, 341 aa)
- MoeA, Molybdopterin Mo-transferase (COG0303; EC 2.10.1.1): BBR47_RS02880 (WP_041749216.1, 333 aa), BBR47_RS06060 (WP_012684866.1, 419 aa)
- MoaB, Molybdopterin adenylyltransferase MoaB/MogA (COG0521; EC 2.7.7.75): BBR47_RS02875 (WP_012684262.1, 171 aa), BBR47_RS08465 (WP_012685350.1, 168 aa)
Not found in this genome: ModC (COG4148)
